# Ascorbate and aldarate metabolism - Pleionea litopenaei
KEGG pathway plei00053
Organism: Pleionea litopenaei (Prokaryotes > Bacteria > other Gammaproteobacteria > Pleionea)
Projected from a reference pathway through KEGG orthologs, so not all of it need apply to this organism.
Class: Metabolism > Carbohydrate metabolism

## UDP-GlcA/GalA biosynthesis, UDP-Glc => UDP-GlcA => UDP-GalA (module M00999, complete in this genome)
1) UDP-glucose => UDP-glucuronate. UDP-glucose + H2O + 2 NAD+ <=> UDP-glucuronate + 2 NADH + 2 H+ (R00286, EC 1.1.1.22). Catalysed by UDPglucose 6-dehydrogenase: Q9312_19020.
2) UDP-glucuronate <=> UDP-D-galacturonate (R01385, EC 5.1.3.6). Catalysed by UDP-glucuronate 4-epimerase: Q9312_05775.

## Compounds on the reference map, across all species
Pyruvate; 2-Oxoglutarate; UDP-glucose; Ascorbate; GDP-mannose; myo-Inositol; UDP-glucuronate; D-Glucuronate; D-Arabinose; D-Xylulose 5-phosphate; L-Arabinose; D-Galacturonate; 2,5-Dioxopentanoate; L-Arabinonate; D-Tagaturonate; UDP-D-galacturonate; 3-Dehydro-L-gulonate; D-Arabinono-1,4-lactone; 5-Dehydro-4-deoxy-D-glucarate; 2-Dehydro-3-deoxy-L-arabinonate; L-Gulonate; D-Glucarate; D-Arabinonate; D-Galactarate; L-Gulono-1,4-lactone; Monodehydroascorbate; L-Ribulose 5-phosphate; L-Arabinono-1,4-lactone; L-Galactono-1,4-lactone; 2-Hydroxy-3-oxopropanoate; Threonate; L-Galactose; GDP-L-galactose; D-Glucuronolactone; beta-D-Glucuronoside; 3-Dehydro-L-threonate; L-xylo-Hexulonolactone; L-Xylulose 5-phosphate; 2-Dehydro-3-deoxy-D-xylonate; 2-Dehydro-3-deoxy-D-glucarate; 1-Phospho-alpha-D-galacturonate; (4R,5S)-4,5,6-Trihydroxy-2,3-dioxohexanoate; D-Glucuronate 1-phosphate; L-Xylonate; L-Lyxonate; Dehydroascorbate; Dehydro-D-arabinono-1,4-lactone; 3-Dehydro-L-gulonate 6-phosphate; L-Gulose; L-Gulose 1-phosphate; GDP-L-gulose; beta-L-Galactose 1-phosphate; L-Galactonate; L-Ascorbate 6-phosphate; D-Galactaro-1,5-lactone; D-Galactaro-1,4-lactone; L-Galactono-1,5-lactone

## Modules complete in this genome
  UDP-GlcA/GalA biosynthesis, UDP-Glc => UDP-GlcA => UDP-GalA (M00999)

## Related pathways
  Citrate cycle (TCA cycle); Pentose and glucuronate interconversions; Fructose and mannose metabolism; Amino sugar and nucleotide sugar metabolism; Glyoxylate and dicarboxylate metabolism
